MapMan bin: Protein homeostasis > autophagy > phagophore expansion > ATG12-ATG5-ATG16 conjugation system > regulatory factor (ATG16)
Species: Tarenaya hassleriana
Database: MapMan bin assignment (PLAZA 5.0)
Identifier: 19.3.3.3.3
Parent bin: Protein homeostasis > autophagy > phagophore expansion > ATG12-ATG5-ATG16 conjugation system

Genes assigned to this bin (1):
- THA.LOC104824993
